Organism: Zea mays
Source: MaizeCyc Gramene table (computationally predicted pathway/genome database)

Reaction steps:
1. D-myo-inositol (1,3,4)-trisphosphate + ATP => H+ + D-myo-inositol (1,3,4,6)-tetrakisphosphate + ADP (EC 2.7.1.159)
   enzyme: Inositol-tetrakisphosphate 1-kinase, encoded by GBWI-84394, GBWI-67093, GBWI-53655, GBWI-50126, GBWI-87291, GBWI-84485
   enzyme: inositol-1,3,4-trisphosphate 5/6-kinase, encoded by GBWI-59692
2. D-myo-inositol (1,3,4,6)-tetrakisphosphate + ATP => H+ + 1D-myo-inositol (1,2,3,4,6)-pentakisphosphate + ADP (EC 2.7.1)
   no enzyme is linked to this step in the database
3. 1D-myo-inositol (1,2,3,4,6)-pentakisphosphate + ATP => H+ + phytate + ADP (EC 2.7.1.140)
   enzyme: Inositol-trisphosphate 3-kinase, encoded by GBWI-63284, GBWI-65304, GBWI-63010, GBWI-75313, GBWI-67221
4. D-myo-inositol (1,3,4)-trisphosphate + ATP => H+ + D-myo-inositol (1,3,4,5)-tetrakisphosphate + ADP (EC 2.7.1.159)
   enzyme: Inositol-tetrakisphosphate 1-kinase, encoded by GBWI-84394, GBWI-67093, GBWI-53655, GBWI-50126, GBWI-87291, GBWI-84485
   enzyme: inositol-1,3,4-trisphosphate 5/6-kinase, encoded by GBWI-59692
5. D-myo-inositol (1,3,4,5)-tetrakisphosphate + ATP => H+ + D-myo-inositol 1,3,4,5,6-pentakisphosphate + ADP (EC 2.7.1.151)
   enzyme: Inositol-trisphosphate 3-kinase, encoded by GBWI-63284, GBWI-65304, GBWI-63010, GBWI-75313, GBWI-67221
6. D-myo-inositol (1,3,4,6)-tetrakisphosphate + ATP => H+ + D-myo-inositol 1,3,4,5,6-pentakisphosphate + ADP (EC 2.7.1.140)
   enzyme: Inositol-trisphosphate 3-kinase, encoded by GBWI-63284, GBWI-65304, GBWI-63010, GBWI-75313, GBWI-67221
   follows step 1
7. ATP + D-myo-inositol 1,3,4,5,6-pentakisphosphate => ADP + phytate + H+ (EC 2.7.1.158)
   enzyme: Inositol-pentakisphosphate 2-kinase, encoded by GBWI-50928, GBWI-77484
   follows step 5

Genes (14): GBWI-84394, GBWI-59692, GBWI-67093, GBWI-53655, GBWI-50126, GBWI-87291, GBWI-84485, GBWI-63284, GBWI-65304, GBWI-63010, GBWI-75313, GBWI-67221, GBWI-50928, GBWI-77484

This is the pathway lipid-dependent phytate biosynthesis II (via Ins(1,3,4)P3)

Identifier: PWY-4562
Synonyms: lipid-dependent phytic acid biosynthesis II (via Ins(1,3,4)P3); lipid-dependent InsP6 biosynthesis II (via Ins(1,3,4)P3)
Pathway class: Cyclitol Degradation; Cyclitols Biosynthesis
Linked pathways: D-myo-inositol 1,3,4,5,6-pentakisphosphate -> lipid-dependent phytate biosynthesis I (via Ins(1,4,5)P3)

Summary (from the reference record of this pathway):
General Information: Phytate (phytic acid) is the most abundant myo-inositol phosphate (hexakisphosphate) in plant cells. Phytate serves as a storage form of myo-inositol, phosphate and mineral nutrients for utilization during seed germination and seedling growth. It is deposited within single-membrane storage organelles referred to as protein bodies and is usually present as mixed complexes with minerals (K+, Mg2+, Ca2+, Fe2+, Zn2+) known as phytin [PMID 11590064, 8744268]. Up to 80% of the total seed phosphorus is stored in phytin [PMID 15700415]. Although phytate is found in large quantities in seeds, it is also present in other plant tissues and organs such as pollen, roots, tuber and turions (for review see [PMID 14568069]). The potential of phytate to form very stable complexes with mineral and proteins confers upon this molecule its notorious antinutritional properties. Humans and monogastric animals lack the hydrolytic phytases in their digestive tract. Therefore, the high concentrations of phytate in food grains and its ability to chelate mineral cations compromise mineral absorption. Undigested phytate in animal waste also contributes to eutrophication and environmental phosphorus pollution [PMID 11590064, 11906835]. Currently, little is known of the biosynthesis of phytate. There appears to be several routes of synthesis: a lipid-dependent route which uses Ins(1,4,5)P3 produced from phosphatidylinositol 4,5-biphosphate hydrolysis by phospholipase C (see phospholipases), and a lipid-independent route relying on the phosphorylation of myo-inositol or Ins(3)P. This Pathway in Plants: In this pathway, phytate is also obtained from the successive phosphorylation of Ins(1,4,5)P3 released from PtdIns(4,5)P2 (phosphatidylinositol 4,5-biphosphate) by the action of a specific phospholipase C, as is the case in lipid-dependent phytate biosynthesis I (via Ins(1,4,5)P3). The utilization of lipid-derived Ins(1,4,5)P3, however, is indirect in that it first requires the conversion of Ins(1,4,5)P3 to Ins(1,3,4)P3. This presumably occurs through the action of a 3-kinase which produces Ins(1,3,4,5)P4, which is then hydrolyzed by a 5-phosphatase to produce Ins(1,3,4)P3 [PMID 14568069]. Ins(1,3,4)P3 is then converted by a type of Ins trisphosphate kinases which do not recognize Ins(1,4,5)P3 as substrate: an Ins(1,3,4)P3 5-/6-kinase. The following phosphorylation steps are catalyzed by the same enzymes used in lipid-dependent phytate biosynthesis I (via Ins(1,4,5)P3): an Ins(1,4,5)P3 3-/5-/6-kinase, which in Arabidopsis thaliana is encoded by two genes, AtIPK2α andAtIPK2β; and an inositol polyphosphate 2-kinase, encoded by the Arabidopsis AtIPK1 gene. All of these proteins can catalyze the conversion of several inositol phosphates.
